Fatty acid degradation - Sinorhizobium sp. CCBAU 05631
KEGG pathway sino00071
Organism: Sinorhizobium sp. CCBAU 05631 (Prokaryotes > Bacteria > Alphaproteobacteria > Sinorhizobium)
Projected from a reference pathway through KEGG orthologs, so not all of it need apply to this organism.
Class: Metabolism > Lipid metabolism

beta-Oxidation (module M00087, partly present)
1. Palmitoyl-CoA => trans-Hexadec-2-enoyl-CoA. Palmitoyl-CoA + FAD <=> trans-Hexadec-2-enoyl-CoA + FADH2 (R01279, EC 1.3.8.7). Catalysed by acyl-CoA dehydrogenase: SS05631_c23080.
2. trans-Hexadec-2-enoyl-CoA <=> (S)-3-Hydroxyhexadecanoyl-CoA. (S)-3-Hydroxyhexadecanoyl-CoA <=> trans-Hexadec-2-enoyl-CoA + H2O (R04738, EC 4.2.1.17). Catalysed by enoyl-CoA hydratase: SS05631_c41570; 3-hydroxyacyl-CoA dehydrogenase / enoyl-CoA hydratase / 3-hydroxybutyryl-CoA epimerase: SS05631_c01580.
3. (S)-3-Hydroxyhexadecanoyl-CoA <=> 3-Oxopalmitoyl-CoA. (S)-3-Hydroxyhexadecanoyl-CoA + NAD+ <=> 3-Oxopalmitoyl-CoA + NADH + H+ (R04737, EC 1.1.1.35). Catalysed by 3-hydroxyacyl-CoA dehydrogenase / enoyl-CoA hydratase / 3-hydroxybutyryl-CoA epimerase: SS05631_c01580; 3-hydroxyacyl-CoA dehydrogenase: SS05631_c26820.
4. 3-Oxopalmitoyl-CoA <=> Tetradecanoyl-CoA + Acetyl-CoA. Reaction R03991. No gene is listed for this step.
5. Tetradecanoyl-CoA => trans-Tetradec-2-enoyl-CoA. Tetradecanoyl-CoA + FAD <=> trans-Tetradec-2-enoyl-CoA + FADH2 (R03990, EC 1.3.8.7). Catalysed by acyl-CoA dehydrogenase: SS05631_c23080.
6. trans-Tetradec-2-enoyl-CoA <=> (S)-3-Hydroxytetradecanoyl-CoA. (S)-3-Hydroxytetradecanoyl-CoA <=> trans-Tetradec-2-enoyl-CoA + H2O (R04740, EC 4.2.1.17). Catalysed by enoyl-CoA hydratase: SS05631_c41570; 3-hydroxyacyl-CoA dehydrogenase / enoyl-CoA hydratase / 3-hydroxybutyryl-CoA epimerase: SS05631_c01580.
7. (S)-3-Hydroxytetradecanoyl-CoA <=> 3-Oxotetradecanoyl-CoA. (S)-3-Hydroxytetradecanoyl-CoA + NAD+ <=> 3-Oxotetradecanoyl-CoA + NADH (R04739, EC 1.1.1.35). Catalysed by 3-hydroxyacyl-CoA dehydrogenase / enoyl-CoA hydratase / 3-hydroxybutyryl-CoA epimerase: SS05631_c01580; 3-hydroxyacyl-CoA dehydrogenase: SS05631_c26820.
8. 3-Oxotetradecanoyl-CoA <=> Lauroyl-CoA + Acetyl-CoA. Reaction R03858. No gene is listed for this step.
9. Lauroyl-CoA => 2-trans-Dodecenoyl-CoA. Lauroyl-CoA + FAD <=> 2-trans-Dodecenoyl-CoA + FADH2 (R03857, EC 1.3.8.7). Catalysed by acyl-CoA dehydrogenase: SS05631_c23080.
10. 2-trans-Dodecenoyl-CoA <=> (S)-3-Hydroxydodecanoyl-CoA. (S)-3-Hydroxydodecanoyl-CoA <=> 2-trans-Dodecenoyl-CoA + H2O (R04170, EC 4.2.1.17). Catalysed by enoyl-CoA hydratase: SS05631_c41570; 3-hydroxyacyl-CoA dehydrogenase / enoyl-CoA hydratase / 3-hydroxybutyryl-CoA epimerase: SS05631_c01580.
11. (S)-3-Hydroxydodecanoyl-CoA <=> 3-Oxododecanoyl-CoA. (S)-3-Hydroxydodecanoyl-CoA + NAD+ <=> 3-Oxododecanoyl-CoA + NADH + H+ (R04741, EC 1.1.1.35). Catalysed by 3-hydroxyacyl-CoA dehydrogenase / enoyl-CoA hydratase / 3-hydroxybutyryl-CoA epimerase: SS05631_c01580; 3-hydroxyacyl-CoA dehydrogenase: SS05631_c26820.
12. 3-Oxododecanoyl-CoA <=> Decanoyl-CoA + Acetyl-CoA. Reaction R04742. No gene is listed for this step.
13. Decanoyl-CoA => trans-Dec-2-enoyl-CoA. Decanoyl-CoA + FAD <=> trans-Dec-2-enoyl-CoA + FADH2 (R04754, EC 1.3.8.7). Catalysed by acyl-CoA dehydrogenase: SS05631_c23080.
14. trans-Dec-2-enoyl-CoA <=> (S)-Hydroxydecanoyl-CoA. (S)-Hydroxydecanoyl-CoA <=> trans-Dec-2-enoyl-CoA + H2O (R04744, EC 4.2.1.17). Catalysed by enoyl-CoA hydratase: SS05631_c41570; 3-hydroxyacyl-CoA dehydrogenase / enoyl-CoA hydratase / 3-hydroxybutyryl-CoA epimerase: SS05631_c01580.
15. (S)-Hydroxydecanoyl-CoA <=> 3-Oxodecanoyl-CoA. (S)-Hydroxydecanoyl-CoA + NAD+ <=> 3-Oxodecanoyl-CoA + NADH + H+ (R04743, EC 1.1.1.35). Catalysed by 3-hydroxyacyl-CoA dehydrogenase: SS05631_c26820.
16. 3-Oxodecanoyl-CoA <=> Octanoyl-CoA + Acetyl-CoA. Reaction R03778. No gene is listed for this step.
17. Octanoyl-CoA => trans-Oct-2-enoyl-CoA. Octanoyl-CoA + FAD <=> trans-Oct-2-enoyl-CoA + FADH2 (R03777, EC 1.3.8.7). Catalysed by acyl-CoA dehydrogenase: SS05631_c23080.
18. trans-Oct-2-enoyl-CoA <=> (S)-3-Hydroxyoctanoyl-CoA. (S)-3-Hydroxyoctanoyl-CoA <=> trans-Oct-2-enoyl-CoA + H2O (R04746, EC 4.2.1.17). Catalysed by enoyl-CoA hydratase: SS05631_c41570; 3-hydroxyacyl-CoA dehydrogenase / enoyl-CoA hydratase / 3-hydroxybutyryl-CoA epimerase: SS05631_c01580.
19. (S)-3-Hydroxyoctanoyl-CoA <=> 3-Oxooctanoyl-CoA. (S)-3-Hydroxyoctanoyl-CoA + NAD+ <=> 3-Oxooctanoyl-CoA + NADH + H+ (R04745, EC 1.1.1.35). Catalysed by 3-hydroxyacyl-CoA dehydrogenase / enoyl-CoA hydratase / 3-hydroxybutyryl-CoA epimerase: SS05631_c01580; 3-hydroxyacyl-CoA dehydrogenase: SS05631_c26820.
20. 3-Oxooctanoyl-CoA <=> Hexanoyl-CoA + Acetyl-CoA. Reaction R04747. No gene is listed for this step.
21. Hexanoyl-CoA => trans-Hex-2-enoyl-CoA. Hexanoyl-CoA + FAD <=> trans-Hex-2-enoyl-CoA + FADH2 (R04751, EC 1.3.8.7). Catalysed by acyl-CoA dehydrogenase: SS05631_c23080.
22. trans-Hex-2-enoyl-CoA <=> (S)-Hydroxyhexanoyl-CoA. (S)-Hydroxyhexanoyl-CoA <=> trans-Hex-2-enoyl-CoA + H2O (R04749, EC 4.2.1.17). Catalysed by enoyl-CoA hydratase: SS05631_c41570; 3-hydroxyacyl-CoA dehydrogenase / enoyl-CoA hydratase / 3-hydroxybutyryl-CoA epimerase: SS05631_c01580.
23. (S)-Hydroxyhexanoyl-CoA <=> 3-Oxohexanoyl-CoA. (S)-Hydroxyhexanoyl-CoA + NAD+ <=> 3-Oxohexanoyl-CoA + NADH + H+ (R04748, EC 1.1.1.35). Catalysed by 3-hydroxyacyl-CoA dehydrogenase / enoyl-CoA hydratase / 3-hydroxybutyryl-CoA epimerase: SS05631_c01580; 3-hydroxyacyl-CoA dehydrogenase: SS05631_c26820.
24. 3-Oxohexanoyl-CoA <=> Butanoyl-CoA + Acetyl-CoA. Acetyl-CoA + Butanoyl-CoA <=> CoA + 3-Oxohexanoyl-CoA (R01177, EC 2.3.1.9). Catalysed by acetyl-CoA C-acetyltransferase: SS05631_c01590, SS05631_c36820, SS05631_a46630, SS05631_c27950, SS05631_c05960.
25. Butanoyl-CoA => Crotonoyl-CoA. Butanoyl-CoA + FAD <=> FADH2 + Crotonoyl-CoA (R01175, EC 1.3.8.7). Catalysed by acyl-CoA dehydrogenase: SS05631_c23080.
26. Crotonoyl-CoA <=> (S)-3-Hydroxybutanoyl-CoA. (S)-3-Hydroxybutanoyl-CoA <=> Crotonoyl-CoA + H2O (R03026, EC 4.2.1.17). Catalysed by enoyl-CoA hydratase: SS05631_c41570; 3-hydroxyacyl-CoA dehydrogenase / enoyl-CoA hydratase / 3-hydroxybutyryl-CoA epimerase: SS05631_c01580.
27. (S)-3-Hydroxybutanoyl-CoA <=> Acetoacetyl-CoA. (S)-3-Hydroxybutanoyl-CoA + NAD+ <=> Acetoacetyl-CoA + NADH + H+ (R01975, EC 1.1.1.35). Catalysed by 3-hydroxyacyl-CoA dehydrogenase / enoyl-CoA hydratase / 3-hydroxybutyryl-CoA epimerase: SS05631_c01580; 3-hydroxyacyl-CoA dehydrogenase: SS05631_c26820.
28. Acetoacetyl-CoA <=> Acetyl-CoA. 2 Acetyl-CoA <=> CoA + Acetoacetyl-CoA (R00238, EC 2.3.1.9). Catalysed by acetyl-CoA C-acetyltransferase: SS05631_c01590, SS05631_c36820, SS05631_a46630, SS05631_c27950, SS05631_c05960.

Further reactions
  Hexadecanoic acid <=> Palmitoyl-CoA. ATP + Hexadecanoic acid + CoA <=> AMP + Palmitoyl-CoA + Diphosphate (R01280, EC 6.2.1.3). Catalysed by long-chain-fatty-acid---CoA ligase: SS05631_c01200, SS05631_b54630.
  (S)-3-Hydroxybutanoyl-CoA <=> (R)-3-Hydroxybutanoyl-CoA (R03276, EC 5.1.2.3). Catalysed by 3-hydroxyacyl-CoA dehydrogenase / enoyl-CoA hydratase / 3-hydroxybutyryl-CoA epimerase: SS05631_c01580.
  Glutaryl-CoA => Crotonoyl-CoA. Glutaryl-CoA + FAD <=> FADH2 + Crotonoyl-CoA + CO2 (R02487, EC 1.3.8.6). Catalysed by glutaryl-CoA dehydrogenase: SS05631_b58340.
  Primary alcohol <=> Aldehyde. Primary alcohol + NAD+ <=> Aldehyde + NADH + H+ (R00623, EC 1.1.1.1). Catalysed by S-(hydroxymethyl)glutathione dehydrogenase / alcohol dehydrogenase: SS05631_c11660, SS05631_c38610, SS05631_c04040; alcohol dehydrogenase, propanol-preferring: SS05631_c20840, SS05631_a43920, SS05631_c04660.
  Aldehyde <=> Fatty acid. Aldehyde + NAD+ + H2O <=> Fatty acid + NADH + H+ (R00631, EC 1.2.1.3). Catalysed by aldehyde dehydrogenase (NAD+): SS05631_c26510, SS05631_c18770, SS05631_b61420, SS05631_c28410, SS05631_b58840, SS05631_a47330.
  Oxidized rubredoxin => Reduced rubredoxin. 2 Reduced rubredoxin + NAD+ + H+ <=> 2 Oxidized rubredoxin + NADH (R02000, EC 1.18.1.3). Catalysed by 3-phenylpropionate/trans-cinnamate dioxygenase ferredoxin reductase component: SS05631_b56800, SS05631_c04950.

Modules complete in this genome
  beta-Oxidation, acyl-CoA synthesis (M00086)
